Organism: Corynebacterium appendicis CIP 107643. Proteins placed by automatic annotation (unreviewed entries).

Sub-pathway: L-leucine from 3-methyl-2-oxobutanoate
Step 1 of 4: 2-isopropylmalate synthase (EC 2.3.3.13). Genes: leuA (SAMN05444817_101164, A0A1N7IP39)
  3-methyl-2-oxobutanoate + acetyl-CoA + H2O = (2S)-2-isopropylmalate + CoA + H(+) [RHEA:21524]
Step 2 of 4: 3-isopropylmalate dehydratase (EC 4.2.1.33). Genes: leuD (SAMN05444817_102107, A0A1N7IUV6), leuC (SAMN05444817_102106, A0A1N7IUV9)
  (2R,3S)-3-isopropylmalate = (2S)-2-isopropylmalate [RHEA:32287]
Step 3 of 4: 3-isopropylmalate dehydrogenase (EC 1.1.1.85). Genes: leuB (SAMN05444817_10286, A0A1N7IUK7)
  (2R,3S)-3-isopropylmalate + NAD(+) = 4-methyl-2-oxopentanoate + CO2 + NADH [RHEA:32271]
Step 4 of 4: branched-chain-amino-acid transaminase (EC 2.6.1.42). Genes: SAMN05444817_10345 (A0A1N7J0A2)
  L-valine + 2-oxoglutarate = 3-methyl-2-oxobutanoate + L-glutamate [RHEA:24813]
  L-leucine + 2-oxoglutarate = 4-methyl-2-oxopentanoate + L-glutamate [RHEA:18321]
  L-isoleucine + 2-oxoglutarate = (S)-3-methyl-2-oxopentanoate + L-glutamate [RHEA:24801]

Pathway: L-leucine biosynthesis (amino-acid biosynthesis) in Corynebacterium appendicis CIP 107643.
